# Chromatin organisation > nucleosome remodeling > ALC1 chromatin remodeling complex

Organism: Helianthus annuus
Source: MapMan bin assignment (PLAZA 5.0)

Chromatin organisation > nucleosome remodeling > ALC1 chromatin remodeling complex > ATPase component ALC1 (1):
- HanXRQChr06g0168811

Identifier: 12.4.5
Parent bin: Chromatin organisation > nucleosome remodeling
Child terms with annotated genes: Chromatin organisation > nucleosome remodeling > ALC1 chromatin remodeling complex > ATPase component ALC1 (1)
